# Ppargc1b
Organism: Mus musculus (translated from human by orthology)
Evidence: text mining, prediction, high-throughput screens or automatic expansion of pathway diagrams; not curated as such by hand
Identifier: Q8VHJ7
Protein name: Peroxisome proliferator-activated receptor gamma coactivator 1-beta

Text-mined or predicted regulation:
1. Ahr induces transcription of Ppargc1b [ExTRI; PMID 21692888]
2. Crebzf (CREB/ATF bZIP transcription factor) induces transcription of Ppargc1b [ExTRI; PMID 19690166]
3. Esr1 (Estrogen receptor) induces transcription of Ppargc1b [GEREDB, PAZAR, DoRothEA confidence D; PMID 16704985]
4. Esrrg (Estrogen-related receptor gamma) induces transcription of Ppargc1b [ExTRI; PMID 19690166]
5. Nfe2l2 (Nuclear factor erythroid 2-related factor 2) induces transcription of Ppargc1b [ExTRI, JASPAR, ReMap, DoRothEA confidence C; PMID 21054343]
6. Transcription factors without a cited paper, each regulates transcription of Ppargc1b: Cebpa, E2f1, E2f4, Fos, Foxa1, Gata2, Mitf, Prdm14, Sox2, Stat1, Tp53 [PAZAR, DoRothEA confidence D]; Ctcf, Tfap2c [PAZAR, ReMap, DoRothEA confidence B]; Ebf1, Esrra, Kdm5b, Myc, Pax5, Pgr, Rbpj, Rela, Relb, Smad1, Tead2, Yy1, Zc3h8, Zkscan1 [ReMap, DoRothEA confidence D]; Egr1 [JASPAR, PAZAR, DoRothEA confidence C]; Gata3 [HOCOMOCO, PAZAR, DoRothEA confidence C]; Znf263 [ENCODE-proximal, PAZAR, ReMap, DoRothEA confidence B]